Glycerophospholipid metabolism - Streptomyces solicathayae
KEGG pathway ssli00564
Organism: Streptomyces solicathayae (Prokaryotes > Bacteria > Actinomycetota > Streptomyces)
Derived from the reference map by orthology, which does not show that the pathway is active here.
Only part of this genome's gene assignments is listed here.
Class: Metabolism > Lipid metabolism

Reactions
* CDP-diacylglycerol => Phosphatidylserine. CDP-diacylglycerol + L-Serine <=> CMP + Phosphatidylserine (R01800, EC 2.7.8.8). Catalysed by CDP-diacylglycerol---serine O-phosphatidyltransferase: pssA (R2D22_07020).
* sn-Glycero-3-phosphocholine => sn-Glycerol 3-phosphate + Choline. sn-Glycero-3-phosphocholine + H2O <=> Choline + sn-Glycerol 3-phosphate (R01030, EC 3.1.4.46). Catalysed by glycerophosphoryl diester phosphodiesterase: R2D22_10475, R2D22_31005, R2D22_32825.
* sn-Glycero-3-phosphoethanolamine => Ethanolamine + sn-Glycerol 3-phosphate. sn-Glycero-3-phosphoethanolamine + H2O <=> Ethanolamine + sn-Glycerol 3-phosphate (R01470, EC 3.1.4.46). Catalysed by glycerophosphoryl diester phosphodiesterase: R2D22_10475, R2D22_31005, R2D22_32825.
* CDP-diacylglycerol => Phosphatidylglycerophosphate. CDP-diacylglycerol + sn-Glycerol 3-phosphate <=> CMP + Phosphatidylglycerophosphate (R01801, EC 2.7.8.5). Catalysed by CDP-diacylglycerol---glycerol-3-phosphate 3-phosphatidyltransferase: pgsA (R2D22_10075).

Modules complete in this genome
* Phosphatidylethanolamine (PE) biosynthesis, PA => PS => PE (M00093)
